Methionine and cysteine metabolism in Aeromonas bestiarum
Subsystem of Aeromonas_bestiarum_S14_bc14_testmultiplegenomes (TheMEMOLab/SalmonMicrobialGenomeAtlas_SMGA), a genome-scale metabolic model of Aeromonas bestiarum. It holds 25 reactions and 27 genes.

- 5 Methyltetrahydropteroyltri L glutamate + S-Adenosyl-L-homocysteine + H+ <-> S-Adenosyl-L-methionine + Tetrahydropteroyltri L glutamate in the cytosol. Methyltransferase, encoded by Aeromonas_bestiarum_S14_bc14__testmultiplegenomes.RAST.CDS.3071.
- S-Adenosyl-L-homocysteine + H2O <-> Adenosine + L-homocysteine in the cytosol. Adenosylhomocysteinase, encoded by Aeromonas_bestiarum_S14_bc14__testmultiplegenomes.RAST.CDS.2268.
- O-Acetyl-L-homoserine + Reduced thioredoxin + thiosulfate(2-) <-> Acetate + H+ + L-homocysteine + Sulfite + Oxidized thioredoxin in the cytosol. O-Acetyl-L-homoserine acetate-lyase, encoded by Aeromonas_bestiarum_S14_bc14__testmultiplegenomes.RAST.CDS.1008.
- O-Acetyl-L-serine + Reduced thioredoxin + thiosulfate(2-) <-> Acetate + L-cysteine + H+ + Sulfite + Oxidized thioredoxin in the cytosol. cysteine synthase (Thiosulfate), encoded by Aeromonas_bestiarum_S14_bc14__testmultiplegenomes.RAST.CDS.3768.
- 2-Oxoglutarate + L-cysteine <-> L-glutamate + 3-mercaptopyruvate in the cytosol. Cysteine Transaminase (EC 2.6.1.1, 2.6.1.3), encoded by Aeromonas_bestiarum_S14_bc14__testmultiplegenomes.RAST.CDS.3506 or Aeromonas_bestiarum_S14_bc14__testmultiplegenomes.RAST.CDS.4347 or Aeromonas_bestiarum_S14_bc14__testmultiplegenomes.RAST.CDS.1108.
- O-Acetyl-L-homoserine + L-cysteine -> Acetate + L-cystathionine + H+ in the cytosol. O-Acetyl-L-homoserine succinate-lyase (adding cysteine) (EC 2.5.1.48), encoded by Aeromonas_bestiarum_S14_bc14__testmultiplegenomes.RAST.CDS.1099.
- L-cystathionine + H2O -> L-homocysteine + Ammonium + Pyruvate in the cytosol. cystathionine b-lyase (EC 4.4.1.8), encoded by Aeromonas_bestiarum_S14_bc14__testmultiplegenomes.RAST.CDS.3840.
- 5-Methyltetrahydrofolate + L-homocysteine <-> H+ + L-methionine + 5,6,7,8-Tetrahydrofolate in the cytosol. 5-MethyltetrahydrofolateL-homocysteine S-methyltransferase, encoded by Aeromonas_bestiarum_S14_bc14__testmultiplegenomes.RAST.CDS.929.
- ATP + H2O + L-methionine -> S-Adenosyl-L-methionine + phosphate + Diphosphate in the cytosol. Methionine Adenosyltransferase (EC 2.5.1.6), encoded by Aeromonas_bestiarum_S14_bc14__testmultiplegenomes.RAST.CDS.3858.
- H2O + L-methionine -> 2-Oxobutanoate + Methanethiol + Ammonium in the cytosol. methionine g lyase (EC 4.4.1.11), encoded by Aeromonas_bestiarum_S14_bc14__testmultiplegenomes.RAST.CDS.3080.
- L-Methionine Sulfoxide + Reduced thioredoxin <-> H2O + L-methionine + Oxidized thioredoxin in the cytosol. L-methionine-S-oxide reductase, reversible, encoded by (Aeromonas_bestiarum_S14_bc14__testmultiplegenomes.RAST.CDS.3228 or Aeromonas_bestiarum_S14_bc14__testmultiplegenomes.RAST.CDS.2201) or Aeromonas_bestiarum_S14_bc14__testmultiplegenomes.RAST.CDS.2887.
- 5 Methyltetrahydropteroyltri L glutamate + L-homocysteine -> L-methionine + Tetrahydropteroyltri L glutamate in the cytosol. 5 methyltetrahydropteroyltriglutamate homocysteine S methyltransferase, encoded by Aeromonas_bestiarum_S14_bc14__testmultiplegenomes.RAST.CDS.3071.
- L-cysteine + O-Succinyl-L-homoserine <-> L-cystathionine + H+ + Succinate in the cytosol. O-succinylhomoserine lyase reversible, encoded by Aeromonas_bestiarum_S14_bc14__testmultiplegenomes.RAST.CDS.1099.
- S-Adenosyl-L-homocysteine + H2O <-> Adenine + S-Ribosyl-L-homocysteine in the cytosol. S-adenosylhomocysteine nucleosidase reversible (EC 3.2.2.9), encoded by Aeromonas_bestiarum_S14_bc14__testmultiplegenomes.RAST.CDS.2396.
- S-Ribosyl-L-homocysteine -> 4,5-dihydroxy-2,3-pentanedione + L-homocysteine in the cytosol. S-ribosylhomocysteine cleavage enzyme (EC 4.4.1.21), encoded by Aeromonas_bestiarum_S14_bc14__testmultiplegenomes.RAST.CDS.1231.
- O-Acetyl-L-homoserine + Hydrogen sulfide -> Acetate + H+ + L-homocysteine in the cytosol. O-acetylhomoserine (thiol)-lyase (EC 2.5.1.49), encoded by Aeromonas_bestiarum_S14_bc14__testmultiplegenomes.RAST.CDS.1008.
- L-homoserine + Succinyl-CoA -> CoA + O-Succinyl-L-homoserine in the cytosol. homoserine O-succinyltransferase (EC 2.3.1.46), encoded by Aeromonas_bestiarum_S14_bc14__testmultiplegenomes.RAST.CDS.990.
- Hydrogen sulfide + O-Succinyl-L-homoserine -> H+ + L-homocysteine + Succinate in the cytosol. O-succinylhomoserine lyase (H2S), irreversible (EC 2.5.1.-, 2.5.1.48), encoded by Aeromonas_bestiarum_S14_bc14__testmultiplegenomes.RAST.CDS.1099 or Aeromonas_bestiarum_S14_bc14__testmultiplegenomes.RAST.CDS.1008.
- H2O + O-Succinyl-L-homoserine -> 2-Oxobutanoate + H+ + Ammonium + Succinate in the cytosol. O-succinylhomoserine lyase (elimination), encoded by Aeromonas_bestiarum_S14_bc14__testmultiplegenomes.RAST.CDS.1099.
- L-methionine-R-sulfoxide + Reduced thioredoxin -> H2O + L-methionine + Oxidized thioredoxin in the cytosol. L-methionine-R-sulfoxide reductase (EC 1.8.4.14), encoded by Aeromonas_bestiarum_S14_bc14__testmultiplegenomes.RAST.CDS.2887.
- glutaredoxin (reduced) + Phosphoadenosine phosphosulfate -> glutaredoxin (oxidized) + 2 H+ + adenosine 3,5-bismonophosphate(4-) + Sulfite in the cytosol. phosphoadenylyl-sulfate reductase (glutaredoxin) (EC 1.8.4.8), encoded by Aeromonas_bestiarum_S14_bc14__testmultiplegenomes.RAST.CDS.3285.
- Phosphoadenosine phosphosulfate + Reduced thioredoxin -> 2 H+ + adenosine 3,5-bismonophosphate(4-) + Sulfite + Oxidized thioredoxin in the cytosol. RE3009C, encoded by Aeromonas_bestiarum_S14_bc14__testmultiplegenomes.RAST.CDS.4099 or (Aeromonas_bestiarum_S14_bc14__testmultiplegenomes.RAST.CDS.2345 or Aeromonas_bestiarum_S14_bc14__testmultiplegenomes.RAST.CDS.514).
- Acetyl-CoA + L-serine -> O-Acetyl-L-serine + CoA in the cytosol. Serine acetyltransferase (EC 2.3.1.30), encoded by Aeromonas_bestiarum_S14_bc14__testmultiplegenomes.RAST.CDS.690.
- O-Acetyl-L-serine + Hydrogen sulfide -> Acetate + L-cysteine + H+ in the cytosol. cysteine synthase (EC 2.5.1.47, 2.5.1.65), encoded by Aeromonas_bestiarum_S14_bc14__testmultiplegenomes.RAST.CDS.2156 or Aeromonas_bestiarum_S14_bc14__testmultiplegenomes.RAST.CDS.3768.
- L-serine -> Ammonium + Pyruvate in the cytosol. L-Serine Ammonia-Lyase Ec:4.3.1.17, encoded by ((Aeromonas_bestiarum_S14_bc14__testmultiplegenomes.RAST.CDS.2717 or Aeromonas_bestiarum_S14_bc14__testmultiplegenomes.RAST.CDS.2719) and (Aeromonas_bestiarum_S14_bc14__testmultiplegenomes.RAST.CDS.2719 or Aeromonas_bestiarum_S14_bc14__testmultiplegenomes.RAST.CDS.2717)) or Aeromonas_bestiarum_S14_bc14__testmultiplegenomes.RAST.CDS.421.

Genes: Aeromonas_bestiarum_S14_bc14__testmultiplegenomes.RAST.CDS.3071, Aeromonas_bestiarum_S14_bc14__testmultiplegenomes.RAST.CDS.2268, Aeromonas_bestiarum_S14_bc14__testmultiplegenomes.RAST.CDS.2396, Aeromonas_bestiarum_S14_bc14__testmultiplegenomes.RAST.CDS.1008, Aeromonas_bestiarum_S14_bc14__testmultiplegenomes.RAST.CDS.2156, Aeromonas_bestiarum_S14_bc14__testmultiplegenomes.RAST.CDS.3768, Aeromonas_bestiarum_S14_bc14__testmultiplegenomes.RAST.CDS.3506, Aeromonas_bestiarum_S14_bc14__testmultiplegenomes.RAST.CDS.4347, Aeromonas_bestiarum_S14_bc14__testmultiplegenomes.RAST.CDS.1108, Aeromonas_bestiarum_S14_bc14__testmultiplegenomes.RAST.CDS.3840, Aeromonas_bestiarum_S14_bc14__testmultiplegenomes.RAST.CDS.990, Aeromonas_bestiarum_S14_bc14__testmultiplegenomes.RAST.CDS.3858, Aeromonas_bestiarum_S14_bc14__testmultiplegenomes.RAST.CDS.1099, Aeromonas_bestiarum_S14_bc14__testmultiplegenomes.RAST.CDS.3080, Aeromonas_bestiarum_S14_bc14__testmultiplegenomes.RAST.CDS.3228, Aeromonas_bestiarum_S14_bc14__testmultiplegenomes.RAST.CDS.2201, Aeromonas_bestiarum_S14_bc14__testmultiplegenomes.RAST.CDS.2887, Aeromonas_bestiarum_S14_bc14__testmultiplegenomes.RAST.CDS.929, Aeromonas_bestiarum_S14_bc14__testmultiplegenomes.RAST.CDS.3285, Aeromonas_bestiarum_S14_bc14__testmultiplegenomes.RAST.CDS.4099, Aeromonas_bestiarum_S14_bc14__testmultiplegenomes.RAST.CDS.2345, Aeromonas_bestiarum_S14_bc14__testmultiplegenomes.RAST.CDS.514, Aeromonas_bestiarum_S14_bc14__testmultiplegenomes.RAST.CDS.1231, Aeromonas_bestiarum_S14_bc14__testmultiplegenomes.RAST.CDS.690, Aeromonas_bestiarum_S14_bc14__testmultiplegenomes.RAST.CDS.2717, Aeromonas_bestiarum_S14_bc14__testmultiplegenomes.RAST.CDS.2719, Aeromonas_bestiarum_S14_bc14__testmultiplegenomes.RAST.CDS.421